Organism: Dysgonomonas gadei ATCC BAA-286. Proteins placed by automatic annotation (unreviewed entries).

Sub-pathway: L-homoserine from L-aspartate
Step 1 of 3: aspartate kinase (EC 2.7.2.4). Genes: HMPREF9455_04084 (F5J417)
  L-aspartate + ATP = 4-phospho-L-aspartate + ADP [RHEA:23776]
Step 1 of 3: aspartate kinase (EC 2.7.2.4); homoserine dehydrogenase (EC 1.1.1.3). Genes: HMPREF9455_03269 (F5J1Q2)
  L-aspartate + ATP = 4-phospho-L-aspartate + ADP [RHEA:23776]
  L-homoserine + NAD(+) = L-aspartate 4-semialdehyde + NADH + H(+) [RHEA:15757]
  L-homoserine + NADP(+) = L-aspartate 4-semialdehyde + NADPH + H(+) [RHEA:15761]
Step 2 of 3: aspartate-semialdehyde dehydrogenase (EC 1.2.1.11). Genes: asd (HMPREF9455_03544, F5J2H7)
  L-aspartate 4-semialdehyde + phosphate + NADP(+) = 4-phospho-L-aspartate + NADPH + H(+) [RHEA:24284]

Sub-pathway: L-methionine from L-homocysteine (MetH route)
Step 1 of 1: methionine synthase (EC 2.1.1.13). Genes: HMPREF9455_01046 (F5IVZ6)
  (6S)-5-methyl-5,6,7,8-tetrahydrofolate + L-homocysteine = (6S)-5,6,7,8-tetrahydrofolate + L-methionine [RHEA:11172]

Sub-pathway: O-acetyl-L-homoserine from L-homoserine
Step 1 of 1: homoserine O-acetyltransferase (EC 2.3.1.31). Genes: metAA (HMPREF9455_00093, F5ISM6)
  L-homoserine + acetyl-CoA = O-acetyl-L-homoserine + CoA [RHEA:13701]

Pathway: L-methionine biosynthesis via de novo pathway (amino-acid biosynthesis) in Dysgonomonas gadei ATCC BAA-286.
